Organism: Olea europaea
Source: MapMan bin assignment (PLAZA 5.0)

Genes assigned to this bin (2):
- Oeu009681.2
- Oeu032538.1

MapMan bin: RNA processing > organelle machinery > post-transcriptional gene expression regulation > plastidial mRNA processing factor (PPR10)
Identifier: 16.11.5.3
Parent bin: RNA processing > organelle machinery > post-transcriptional gene expression regulation
